Pathway: Teichoic acid biosynthesis - Rubellicoccus peritrichatus
KEGG pathway puo00552
Organism: Rubellicoccus peritrichatus (Prokaryotes > Bacteria > Verrucomicrobiota > Rubellicoccus)
The steps and any description are KEGG's general ones. This genome's genes are matched to them by orthology.
Class: Metabolism > Glycan biosynthesis and metabolism

[Reactions]
* di-trans,poly-cis-Undecaprenyl diphosphate => di-trans,poly-cis-Undecaprenyl phosphate. di-trans,poly-cis-Undecaprenyl diphosphate + H2O <=> di-trans,poly-cis-Undecaprenyl phosphate + Orthophosphate (R05627, EC 3.6.1.27). Catalysed by undecaprenyl-diphosphatase: RZN69_14445.
* UDP-N-acetyl-D-glucosamine + di-trans,poly-cis-Undecaprenyl phosphate => N-Acetyl-alpha-D-glucosaminyl-diphospho-ditrans,octacis-undecaprenol. UDP-N-acetyl-D-glucosamine + di-trans,poly-cis-Undecaprenyl phosphate <=> N-Acetyl-alpha-D-glucosaminyl-diphospho-ditrans,octacis-undecaprenol + UMP (R12859, EC 2.7.8.33). Catalysed by UDP-GlcNAc:undecaprenyl-phosphate/decaprenyl-phosphate GlcNAc-1-phosphate transferase: RZN69_04540.
* N-Acetyl-alpha-D-glucosaminyl-diphospho-ditrans,octacis-undecaprenol + UDP-N-acetyl-D-mannosamine => N-Acetyl-beta-D-mannosaminyl-(1->4)-N-acetyl-alpha-D-glucosaminyl-diphospho-ditrans,octacis-undecaprenol. UDP-N-acetyl-D-mannosamine + N-Acetyl-alpha-D-glucosaminyl-diphospho-ditrans,octacis-undecaprenol <=> N-Acetyl-beta-D-mannosaminyl-(1->4)-N-acetyl-alpha-D-glucosaminyl-diphospho-ditrans,octacis-undecaprenol + UDP (R06129, EC 2.4.1.187). Catalysed by N-acetylglucosaminyldiphosphoundecaprenol N-acetyl-beta-D-mannosaminyltransferase: RZN69_13205.
* UDP-D-glucose + 1,2-Diacyl-sn-glycerol => beta-Glc-DAG. UDP-D-glucose + 1,2-Diacyl-sn-glycerol <=> UDP + beta-Glc-DAG (R12898, EC 2.4.1.315). Catalysed by processive 1,2-diacylglycerol beta-glucosyltransferase: RZN69_07955.
* UDP-D-glucose + beta-Glc-DAG => Glc2-DAG. UDP-D-glucose + beta-Glc-DAG <=> UDP + Glc2-DAG (R12899, EC 2.4.1.315). Catalysed by processive 1,2-diacylglycerol beta-glucosyltransferase: RZN69_07955.
